KDO(2)-lipid A biosynthesis in Jannaschia pohangensis

Class: Glycolipid biosynthesis. Proteins placed by automatic annotation (unreviewed entries).

Other members. Genes: acpP (SAMN04488095_0717, A0A1I3HUR5)
